Proteasome - Kutzneria sp. CA-103260
KEGG pathway kut03050
Organism: Kutzneria sp. CA-103260 (Prokaryotes > Bacteria > Actinomycetota > Kutzneria)
The steps and any description are KEGG's general ones. This genome's genes are matched to them by orthology.
Class: Genetic Information Processing > Folding, sorting and degradation

The proteasome is a protein-destroying apparatus involved in many essential cellular functions, such as regulation of cell cycle, cell differentiation, signal transduction pathways, antigen processing for appropriate immune responses, stress signaling, inflammatory responses, and apoptosis. It is capable of degrading a variety of cellular proteins in a rapid and timely fashion and most substrate proteins are modified by ubiquitin before their degradation by the proteasome. The proteasome is a large protein complex consisting of a proteolytic core called the 20S particle and ancillary factors that regulate its activity in various ways. The most common form is the 26S proteasome containing one 20S core particle and two 19S regulatory particles that enable the proteasome to degrade ubiquitinated proteins by an ATP-dependent mechanism. Another form is the immunoproteasome containing two 11S regulatory particles, PA28 alpha and PA28 beta, which are induced by interferon gamma under the conditions of intensified immune response. Other regulatory particles include PA28 gamma and PA200. Although PA28 gamma also belongs to a family of activators of the 20S proteasome, it is localized within the nucleus and forms a homoheptamer. PA28 gamma has been implicated in the regulation of cell cycle progression and apoptosis. PA200 has been identified as a large nuclear protein that stimulates proteasomal hydrolysis of peptides.

Genes:
- JJ691_10500: vesicle-fusing ATPase [K13527]
- JJ691_10610: proteasome subunit alpha [K03432; EC 3.4.25.1]
- psmB (JJ691_10600): proteasome subunit beta [K03433; EC 3.4.25.1]
